Myo-inositol biosynthesis

Organism: Phaseolus vulgaris
Source: Plant Reactome R-PVU-1119378; GO: inositol biosynthetic process (GO:0006021)

Inferred computationally, by protein orthology, from the curated rice pathway; names of forms and residue numbers follow that pathway's proteins.

Part of: Secondary metabolism

Steps:

Step 1. Conversion of Glu-6P into Inositol-3P
Reaction: Glc6P -> I3P
Location: cytosol
Catalysed by: Homologues of MIPS1, inositol-3-phosphate synthase activity (EC 5.5.1.4)
Where:
  Glc6P = D-glucopyranose 6-phosphate
  I3P = 1D-myo-inositol 3-phosphate
  Homologues of MIPS1 = any of LOC137815151, LOC137812382

Genes (2): LOC137812382, LOC137815151